# RNA biosynthesis > DNA-dependent RNA polymerase (Pol) complexes > Pol III catalytic components > subunit 2

Organism: Coffea canephora
Source: MapMan bin assignment (PLAZA 5.0)

Genes assigned to this bin (1):
- Cc04_g08890

Identifier: 15.1.3.2
Parent bin: RNA biosynthesis > DNA-dependent RNA polymerase (Pol) complexes > Pol III catalytic components
